Coenzyme metabolism > FMN/FAD biosynthesis > lumazine synthase (RibE)
Brassica oleracea, MapMan bin assignment (PLAZA 5.0)

Identifier: 7.10.7
Parent bin: Coenzyme metabolism > FMN/FAD biosynthesis

Genes assigned to this bin (3):
- BolC8t52208H
- BolC3t15286H
- BolC4t28587H
